A KEGG organism pathway
Organism: Corynebacterium pseudogenitalium (Prokaryotes > Bacteria > Actinomycetota > Corynebacterium)
Projected from a reference pathway through KEGG orthologs, so not all of it need apply to this organism.
Only part of this genome's gene assignments is listed here.

[Reaction sequence 1 (genes listed for only part of it)]
(1) Ammonia => L-Glutamine. Reaction R00253.
(2) L-Glutamine => Carbamoyl phosphate. 2 ATP + L-Glutamine + HCO3- + H2O <=> 2 ADP + Orthophosphate + L-Glutamate + Carbamoyl phosphate (R00575, EC 6.3.5.5). Catalysed by carbamoyl-phosphate synthase large subunit: carB (KBP54_06225); carbamoyl-phosphate synthase small subunit: carA (KBP54_06230).
(3) Carbamoyl phosphate => L-Citrulline. Carbamoyl phosphate + L-Ornithine <=> Orthophosphate + L-Citrulline (R01398, EC 2.1.3.3). Catalysed by ornithine carbamoyltransferase: argF (KBP54_05505).
(4) L-Citrulline => N-(L-Arginino)succinate. Reaction R01954.
(5) N-(L-Arginino)succinate => L-Arginine. N-(L-Arginino)succinate <=> Fumarate + L-Arginine (R01086, EC 4.3.2.1). Catalysed by argininosuccinate lyase: argH (KBP54_05520).
(6) L-Arginine => CO2 + Ammonia. Reaction R13308.

[Further reactions]
N-Acetyl-L-glutamate => N-Acetyl-L-glutamate 5-phosphate. ATP + N-Acetyl-L-glutamate <=> ADP + N-Acetyl-L-glutamate 5-phosphate (R02649, EC 2.7.2.8). Catalysed by acetylglutamate kinase: argB (KBP54_03165).
N-Acetyl-L-glutamate 5-phosphate => N-Acetyl-L-glutamate 5-semialdehyde. N-Acetyl-L-glutamate 5-semialdehyde + Orthophosphate + NADP+ <=> N-Acetyl-L-glutamate 5-phosphate + NADPH + H+ (R03443, EC 1.2.1.38). Catalysed by N-acetyl-gamma-glutamyl-phosphate reductase: argC (KBP54_03155).
L-Glutamate <=> Ammonia. L-Glutamate + NADP+ + H2O <=> 2-Oxoglutarate + Ammonia + NADPH + H+ (R00248, EC 1.4.1.4). Catalysed by glutamate dehydrogenase (NADP+): gdhA (KBP54_03150).
L-Glutamine => Ammonia. L-Glutamine + H2O <=> L-Glutamate + Ammonia (R00256, EC 3.5.1.2, 6.3.5.5). Catalysed by carbamoyl-phosphate synthase large subunit: carB; carbamoyl-phosphate synthase small subunit: carA; phosphoribosylformylglycinamidine synthase subunit PurQ / glutaminase: purQ (KBP54_09175).
Urea => Ammonia + HCO3-. Urea + 2 H2O <=> HCO3- + 2 Ammonia (R13420, EC 3.5.1.5). Catalysed by urease subunit alpha: ureC (KBP54_03230).
2-Oxoglutarate => L-Glutamate. L-Alanine + 2-Oxoglutarate <=> Pyruvate + L-Glutamate (R00258, EC 2.6.1.2). Catalysed by alanine-synthesizing transaminase: KBP54_09905.

Name of this pathway: Arginine biosynthesis - Corynebacterium pseudogenitalium
KEGG pathway cpsl00220
Class: Metabolism > Amino acid metabolism

[Modules complete in this genome]
Ornithine biosynthesis, glutamate => ornithine (M00028)
